One subsystem of EMBL GEMs Parasaccharibacter apium G7 7 3c, a genome-scale metabolic model of Parasaccharibacter apium G7 7 3c: 27 reactions and 18 genes.
The model file names no subsystems; reactions are grouped by the subsystem or pathway that their identifiers have in BiGG, VMH, KEGG or MetaCyc, so a group may be only a fragment of its pathway.

1. Adenosylmethionine decarboxylase, EC 4.1.1.50
   S-Adenosyl-L-methionine + H+ → S-Adenosylmethioninamine + CO2  (cytosol)
   Genes: WP_043559194.1

2. Spermidine synthase, EC 2.5.1.16
   S-Adenosylmethioninamine + Putrescine → 5-Methylthioadenosine + H+ + Spermidine  (cytosol)
   Genes: WP_081562455.1

3. 5  methylthioadenosine phosphorylase, EC 2.4.2.28
   5-Methylthioadenosine + Phosphate → Adenine + 5-Methylthio-5-deoxy-D-ribose 1-phosphate  (cytosol)
   Genes: WP_043560531.1

4. 5-methylthioribose-1-phosphate isomerase, EC 5.3.1.23
   5-Methylthio-5-deoxy-D-ribose 1-phosphate ⇌ 5-Methylthio-5-deoxy-D-ribulose 1-phosphate  (cytosol)

5. 5-Methylthio-5-deoxy-D-ribulose 1-phosphate dehydratase, EC 4.2.1.109
   5-Methylthio-5-deoxy-D-ribulose 1-phosphate → H2O + 2,3-diketo-5-methylthio-1-phosphopentane  (cytosol)

6. 2 3 diketo 5 methylthio 1 phosphopentane degradation reaction
   3 H2O + 2,3-diketo-5-methylthio-1-phosphopentane → Formate + 6 H+ + Phosphate + 2-keto-4-methylthiobutyrate  (cytosol)

7. 2-keto-4-methylthiobutyrate transamination, EC 2.6.1.5, 2.6.1.57
   L-Glutamate + 2-keto-4-methylthiobutyrate → 2-Oxoglutarate + L-Methionine  (cytosol)
   Genes: WP_081563349.1

8. 4-aminobutyrate transaminase, EC 2.6.1.19
   4-Aminobutanoate + 2-Oxoglutarate → L-Glutamate + Succinic semialdehyde  (cytosol)
   Genes: WP_043559342.1

9. N-acetylglutamate synthase, EC 2.3.1.1
   Acetyl-CoA + L-Glutamate → N-Acetyl-L-glutamate + CoA + H+  (cytosol)
   Genes: WP_043560878.1

10. Acetylglutamate kinase, EC 2.7.2.8
   N-Acetyl-L-glutamate + ATP → N-Acetyl-L-glutamyl 5-phosphate + ADP  (cytosol)
   Genes: WP_081563015.1

11. N-acetyl-g-glutamyl-phosphate reductase, EC 1.2.1.38
   N-Acetyl-L-glutamate 5-semialdehyde + NADP+ + Phosphate ⇌ N-Acetyl-L-glutamyl 5-phosphate + H+ + NADPH  (cytosol)
   Genes: WP_081563428.1

12. Acetylornithine transaminase, EC 2.6.1.11
   N2-Acetyl-L-ornithine + 2-Oxoglutarate ⇌ N-Acetyl-L-glutamate 5-semialdehyde + L-Glutamate  (cytosol)
   Genes: WP_043559342.1

13. Glutamate 5-kinase, EC 2.7.2.11
   ATP + L-Glutamate → ADP + L-Glutamate 5-phosphate  (cytosol)

14. Glutamate-5-semialdehyde dehydrogenase, EC 1.2.1.41
   L-Glutamate 5-phosphate + H+ + NADPH → L-Glutamate 5-semialdehyde + NADP+ + Phosphate  (cytosol)
   Genes: WP_081563442.1

15. L-glutamate 5-semialdehyde dehydratase (spontaneous)
   L-Glutamate 5-semialdehyde → 1-Pyrroline-5-carboxylate + H+ + H2O  (cytosol)
   Genes: none (spontaneous)

16. 1-pyrroline-5-carboxylate dehydrogenase, EC 1.5.1.12
   1-Pyrroline-5-carboxylate + 2 H2O + NAD+ → L-Glutamate + H+ + NADH  (cytosol)
   Genes: WP_081562564.1

17. Pyrroline-5-carboxylate reductase, EC 1.5.1.2
   1-Pyrroline-5-carboxylate + 2 H+ + NADPH → NADP+ + L-Proline  (cytosol)
   Genes: WP_052348987.1

18. Proline dehydrogenase, EC 1.5.99.8
   FAD + L-Proline → 1-Pyrroline-5-carboxylate + FADH2 + H+  (cytosol)
   Genes: WP_081562564.1

19. Glutamate 5 semialdehyde dehydrogenase, EC 1.2.1.41
   L-Glutamate 5-phosphate + H+ + NADH → L-Glutamate 5-semialdehyde + NAD+ + Phosphate  (cytosol)
   Genes: WP_081563442.1

20. Succinate-semialdehyde dehydrogenase (NAD), EC 1.2.1.24
   H2O + NAD+ + Succinic semialdehyde → 2 H+ + NADH + Succinate  (cytosol)
   Genes: WP_081562921.1

21. Succinate-semialdehyde dehydrogenase (NADP), EC 1.2.1.79
   H2O + NADP+ + Succinic semialdehyde → 2 H+ + NADPH + Succinate  (cytosol)
   Genes: WP_081562921.1

22. Ornithine transaminase, EC 2.6.1.13
   2-Oxoglutarate + Ornithine → L-Glutamate + L-Glutamate 5-semialdehyde  (cytosol)
   Genes: WP_043559342.1

23. Carbamoyl-phosphate synthase (glutamine-hydrolysing), EC 6.3.5.5
   2 ATP + L-Glutamine + H2O + Bicarbonate → 2 ADP + Carbamoyl phosphate + L-Glutamate + 2 H+ + Phosphate  (cytosol)
   Genes: WP_043557887.1 or WP_081562870.1 or (WP_043557887.1 and WP_081562870.1)

24. Ornithine carbamoyltransferase, EC 2.1.3.3
   Carbamoyl phosphate + Ornithine ⇌ L-Citrulline + H+ + Phosphate  (cytosol)
   Genes: WP_081562912.1

25. Argininosuccinate synthase, EC 6.3.4.5
   L-Aspartate + ATP + L-Citrulline → AMP + N(omega)-(L-Arginino)succinate + H+ + Diphosphate  (cytosol)
   Genes: WP_043557929.1

26. Argininosuccinate lyase, EC 4.3.2.1
   N(omega)-(L-Arginino)succinate ⇌ L-Arginine + Fumarate  (cytosol)
   Genes: WP_081563486.1

27. Ornithine Decarboxylase, EC 4.1.1.17
   H+ + Ornithine → CO2 + Putrescine  (cytosol)
   Genes: WP_081562609.1

Subsystem: Arginine and proline metabolism